EMBL GEMs Azospirillum thiophilum BV S: Fatty Acid Degradation
Organism: Azospirillum thiophilum BV S
3 reactions and 9 genes.
The model file names no subsystems; reactions are grouped by the subsystem or pathway that their identifiers have in BiGG, VMH, KEGG or MetaCyc, so a group may be only a fragment of its pathway.

reaction | equation | compartment | EC | gene rule | PMID
Acyl-CoA dehydrogenase (butanoyl-CoA) | Crotonoyl-CoA + H+ + NADH -> Butanoyl-CoA + NAD+ | cytosol | 1.3.99.2 | WP_045583163.1 or WP_045583760.1 or WP_082109294.1 | -
Acyl-CoA dehydrogenase (hexanoyl-CoA) | H+ + Trans-Hex-2-enoyl-CoA + NADH -> Hexanoyl-CoA (n-C6:0CoA) + NAD+ | cytosol | 1.3.1.44 | WP_045583163.1 or WP_045583760.1 | -
Fatty acid  CoA ligase  tetradecanoate | ATP + CoA + Tetradecanoate (n-C14:0) -> AMP + Diphosphate + Tetradecanoyl-CoA (n-C14:0CoA) | cytosol | - | WP_045581062.1 or WP_045583068.1 or WP_045583161.1 or WP_045584373.1 or WP_045584476.1 or WP_052710243.1 | -